Fatty acid biosynthesis in Catenibacillus scindens

Class: Lipid metabolism. Proteins placed by automatic annotation (unreviewed entries).

Member: beta-ketoacyl-[acyl-carrier-protein] synthase III (EC 2.3.1.180); branched-chain beta-ketoacyl-[acyl-carrier-protein] synthase (EC 2.3.1.300). Genes: fabH (HNP82_001372, A0A7W8H9A3)
  malonyl-[ACP] + acetyl-CoA + H(+) = 3-oxobutanoyl-[ACP] + CO2 + CoA [RHEA:12080]
  2-methylpropanoyl-CoA + malonyl-[ACP] + H(+) = 4-methyl-3-oxopentanoyl-[ACP] + CO2 + CoA [RHEA:42268]
  3-methylbutanoyl-CoA + malonyl-[ACP] + H(+) = 5-methyl-3-oxohexanoyl-[ACP] + CO2 + CoA [RHEA:42272]
  (2S)-2-methylbutanoyl-CoA + malonyl-[ACP] + H(+) = (4S)-4-methyl-3-oxohexanoyl-[ACP] + CO2 + CoA [RHEA:42276]
Member: 3-oxoacyl-[acyl-carrier-protein] reductase (EC 1.1.1.100). Genes: HNP82_001538 (A0A7W8H9J4)
  a (3R)-hydroxyacyl-[ACP] + NADP(+) = a 3-oxoacyl-[ACP] + NADPH + H(+) [RHEA:17397]
Member: beta-ketoacyl-[acyl-carrier-protein] synthase I (EC 2.3.1.41); beta-ketoacyl-[acyl-carrier-protein] synthase II (EC 2.3.1.179). Genes: HNP82_001537 (A0A7W8HB03)
  a fatty acyl-[ACP] + malonyl-[ACP] + H(+) = a 3-oxoacyl-[ACP] + holo-[ACP] + CO2 [RHEA:22836]
  (9Z)-hexadecenoyl-[ACP] + malonyl-[ACP] + H(+) = 3-oxo-(11Z)-octadecenoyl-[ACP] + holo-[ACP] + CO2 [RHEA:55040]
Other members. Genes: HNP82_001536 (A0A7W8H9R6), acpP (HNP82_003378, A0A7W8HD04), acpP (HNP82_001541, A0A7W8M508)
